Oxidative phosphorylation in Limoniibacter endophyticus

Class: Energy metabolism. Proteins placed by automatic annotation (unreviewed entries).

Member: cytochrome-c oxidase (EC 7.1.1.9). Genes: qoxA (GCM10010136_20170, A0A8J3DQL4), coxA (GCM10010136_18750, A0A8J3GID1)
  4 Fe(II)-[cytochrome c] + O2 + 8 H(+)(in) = 4 Fe(III)-[cytochrome c] + 2 H2O + 4 H(+)(out) [RHEA:11436]
